# Autophagy - other - Takifugu flavidus (sansaifugu)
KEGG pathway tfs04136
Organism: Takifugu flavidus (sansaifugu) (Eukaryotes > Animals > Fishes > other Teleostei)
Derived from the reference map by orthology, which does not show that the pathway is active here.
Class: Cellular Processes > Transport and catabolism

Interactions and regulation (reference wiring, genes placed by orthology):
  rptor binds mtor.
  mtor binds mlst8.
  The complex of rptor + mtor + mlst8 inhibits the complex of ulk2 + atg13 + atg101 by phosphorylation.
  The complex of rptor + mtor + mlst8 activates igbp1.
  igbp1 activates ppp2cab/130526000 [PPP2C].
  ppp2cab/130526000 [PPP2C] inhibits the complex of ulk2 + atg13 + atg101 by dephosphorylation.
  ulk2 activates atg13.
  atg13 binds atg101.
  pik3c3 activates 1-Phosphatidyl-D-myo-inositol by phosphorylation.
  atg10 activates atg12.
  atg5 binds atg12.
  atg16l1 binds the complex of atg12 + atg5.
  The complex of atg16l1 + atg12 + atg5 indirectly activates gabarapa group (gabarapa, gabarapl2, 130518940 [GABARAP], zgc:92606).
  The complex of atg16l1 + atg12 + atg5 activates atg3.
  atg3 activates gabarapa group.
  atg4da/atg4c/atg4b activates gabarapa group.
  atg4da/atg4c/atg4b inhibits the complex of gabarapa group + Phosphatidylethanolamine.
  atg7 activates atg12 and gabarapa group.

Genes:
  pik3c3 (130523156): phosphatidylinositol 3-kinase catalytic subunit type 3 isoform X1 [K00914; EC 2.7.1.137]
  130526000: serine/threonine-protein phosphatase 2A catalytic subunit beta isoform [K04382; EC 3.1.3.16]
  ppp2cab (130537246): serine/threonine-protein phosphatase 2A catalytic subunit alpha isoform [K04382; EC 3.1.3.16]
  mtor (130529749): serine/threonine-protein kinase mTOR [K07203; EC 2.7.11.1]
  rptor (130527277): regulatory associated protein of mTOR [K07204]
  mlst8 (130528387): target of rapamycin complex subunit LST8 [K08266]
  ulk2 (130535146): serine/threonine-protein kinase ULK2 [K08269; EC 2.7.11.1]
  atg13 (130523478): autophagy-related protein 13 [K08331]
  pik3r4 (130532166): phosphoinositide 3-kinase regulatory subunit 4 [K08333; EC 2.7.11.1]
  becn1 (130522995): beclin-1 [K08334]
  atg12 (130533058): ubiquitin-like protein ATG12 [K08336]
  atg7 (130523676): ubiquitin-like modifier-activating enzyme ATG7 [K08337]
  atg5 (130532156): autophagy-related protein 5 [K08339]
  130518940: GABA(A) receptor-associated protein [K08341]
  gabarapa (130522840): GABA(A) receptor-associated protein [K08341]
  zgc:92606 (130532313): GABA(A) receptor-associated protein [K08341]
  gabarapl2 (130536832): GABA(A) receptor-associated protein [K08341]
  atg4da (130526780): cysteine protease ATG4 [K08342; EC 3.4.22.-]
  atg4c (130528234): cysteine protease ATG4 [K08342; EC 3.4.22.-]
  atg4b (130528919): cysteine protease ATG4 [K08342; EC 3.4.22.-]
  atg3 (130522335): ubiquitin-like-conjugating enzyme ATG3 [K08343]
  igbp1 (130531033): immunoglobulin-binding protein 1 [K17606]
  atg10 (130539476): ubiquitin-like-conjugating enzyme ATG10 [K17888]
  atg16l1 (130534439): autophagy-related protein 16-1 [K17890]
  atg2a (130531655): autophagy-related protein 2 [K17906]
  130540218: autophagy-related protein 2 [K17906]
  atg9b (130538555): autophagy-related protein 9 [K17907]
  atg9a (130540394): autophagy-related protein 9 [K17907]
  wipi2 (130515470): autophagy-related protein 18 [K17908]
  wipi1 (130515586): autophagy-related protein 18 [K17908]
  130527893: autophagy-related protein 18 [K17908]
  atg101 (130537910): autophagy-related protein 101 [K19730]
